Reactions with no subsystem in Caldivirga maquilingensis IC-167
Subsystem of KBase model GCF_000018305.1, a genome-scale metabolic model of Caldivirga maquilingensis IC-167. It holds 155 reactions and 72 genes.

1. anteisoheptadecanoyl-lipoteichoic acid synthesis (n=24), linked, N-acetylglucosamine substituted (rxn10311_c0), EC 2.7.8.-
   24 UDP-N-acetylglucosamine + Anteisoheptadecanoyllipoteichoic acid (n=24), linked, unsubstituted <-> 24 UDP + Anteisoheptadecanoyllipoteichoic acid (n=24), linked, N-acetyl-D-glucosamine  (cytosol)
   Genes: CMAQ_RS04990

2. citrate hydroxymutase (rxn00973_c0), EC 4.2.1.3
   Citrate <-> Isocitrate  (cytosol)
   Genes: acnA [CMAQ_RS03185]

3. DNA replication (rxn13783_c0)
   -> DNA replication  (cytosol)
   Genes: dnaG [CMAQ_RS00875] and CMAQ_RS10430 and CMAQ_RS03075 and CMAQ_RS09810 and CMAQ_RS00575

4. GramNegativeBiomass auto biomass (bio1_biomass)
   35.5403 H2O + 40.1102 ATP + 0.00309647 NAD + 0.00309647 NADP + 0.00309647 CoA + 0.00309647 FAD + 0.00309647 Pyridoxal phosphate + 0.00309647 S-Adenosyl-L-methionine + 0.219088 L-Glutamate + 0.00309647 Heme + 0.00309647 Mn2+ + 0.50987 Glycine + 0.00309647 Zn2+ + 0.427934 L-Alanine + 0.135407 GTP + 0.285438 L-Lysine + 0.200831 L-Aspartate + 0.00309647 GSH + 0.00309647 Sulfate + 0.246697 L-Arginine + 0.0841036 CTP + 0.219088 L-Glutamine + 0.179456 L-Serine + 0.00309647 TPP + 0.00309647 Cu2+ + 0.127801 L-Methionine + 0.0908319 UTP + 0.00309647 Ca2+ + 0.0472019 L-Tryptophan + 0.154519 L-Phenylalanine + 0.120677 L-Tyrosine + 0.0761465 L-Cysteine + 0.00309647 Tetrahydrofolate + 0.00309647 Cl- + 0.375389 L-Leucine + 0.0182328 dATP + 0.00309647 Putrescine + 0.0792636 L-Histidine + 0.184355 L-Proline + 0.200831 L-Asparagine + 0.00309647 Co2+ + 0.352233 L-Valine + 0.211073 L-Threonine + 0.00309647 Calomide + 0.00309647 10-Formyltetrahydrofolate + 0.00309647 K+ + 0.00309647 Riboflavin + 0.0138108 dGTP + 0.00309647 Mg + 0.00309647 Spermidine + 0.241799 L-Isoleucine + 0.00309647 5-Methyltetrahydrofolate + 0.0138108 dCTP + 0.0182328 TTP + 0.00309647 Siroheme + 0.0250106 Bactoprenyl diphosphate + 0.00309647 Fe2+ + 0.00309647 fe3 + 0.00309647 ACP + 0.00309647 2-Demethylmenaquinone 8 + 0.0250106 core oligosaccharide lipid A + 0.00309647 Menaquinone 8 + 0.010648 phosphatidylethanolamine dioctadecanoyl + 0.010648 Phosphatidylglycerol dioctadecanoyl + 0.00309647 Ubiquinone-8 + 0.0250106 Peptidoglycan polymer (n subunits) + 0.010648 Diisoheptadecanoylphosphatidylethanolamine + 0.010648 Dianteisoheptadecanoylphosphatidylethanolamine + 0.010648 Diisoheptadecanoylphosphatidylglycerol + 0.010648 Dianteisoheptadecanoylphosphatidylglycerol + 0.010648 Stearoylcardiolipin (B. subtilis) + 0.010648 Isoheptadecanoylcardiolipin (B. subtilis) + 0.010648 Anteisoheptadecanoylcardiolipin (B. subtilis) + Protein biosynthesis + DNA replication + RNA transcription -> 40 ADP + 39.9969 Phosphate + 0.484605 PPi + 40 H+ + 0.00309647 Dimethylbenzimidazole + 0.00309647 Cobinamide + Biomass + 0.00309647 apo-ACP + 0.0250106 Peptidoglycan polymer (n-1 subunits)  (cytosol)

5. Peptidoglycan subunit synthesis (rxn10199_c0)
   Undecaprenyl-diphospho-N-acetylmuramoyl--N-acetylglucosamine-L-ala-D-glu-meso-2-6-diaminopimeloyl-D-ala-D-ala + Peptidoglycan polymer (n-1 subunits) -> Bactoprenyl diphosphate + Peptidoglycan polymer (n subunits)  (cytosol)

6. aminopeptidase (rxn12637_c0), EC 3.4.13.18
   H2O + gly-asp-L <-> Glycine + L-Aspartate  (cytosol)
   Genes: map [CMAQ_RS00855] or (CMAQ_RS08490 and CMAQ_RS08260) or CMAQ_RS09120 or CMAQ_RS09120

7. Gly-Phe aminopeptidase (rxn12846_c0), EC 3.4.11.2
   H2O + Gly-Phe <-> Glycine + L-Phenylalanine  (cytosol)
   Genes: map [CMAQ_RS00855] or (CMAQ_RS08490 and CMAQ_RS08260) or CMAQ_RS09120 or CMAQ_RS09120

8. aminopeptidase (rxn12641_c0), EC 3.4.13.18
   H2O + L-alanylglycine <-> Glycine + L-Alanine  (cytosol)
   Genes: map [CMAQ_RS00855] or (CMAQ_RS08490 and CMAQ_RS08260) or CMAQ_RS09120 or CMAQ_RS09120

9. Gly-Try aminopeptidase (rxn12847_c0), EC 3.4.11.2
   H2O + Gly-Tyr <-> Glycine + L-Tyrosine  (cytosol)
   Genes: map [CMAQ_RS00855] or (CMAQ_RS08490 and CMAQ_RS08260) or CMAQ_RS09120 or CMAQ_RS09120

10. aminopeptidase (rxn12646_c0), EC 3.4.13.18
   H2O + Gly-Gln <-> Glycine + L-Glutamine  (cytosol)
   Genes: map [CMAQ_RS00855] or (CMAQ_RS08490 and CMAQ_RS08260) or CMAQ_RS09120 or CMAQ_RS09120

11. Gly-Cys aminopeptidase (rxn12844_c0), EC 3.4.11.2
   H2O + Gly-Cys <-> Glycine + L-Cysteine  (cytosol)
   Genes: map [CMAQ_RS00855] or (CMAQ_RS08490 and CMAQ_RS08260) or CMAQ_RS09120 or CMAQ_RS09120

12. methionyl aminopeptidase (rxn12634_c0)
   H2O + gly-glu-L <-> L-Glutamate + Glycine  (cytosol)
   Genes: map [CMAQ_RS00855] or (CMAQ_RS08490 and CMAQ_RS08260) or CMAQ_RS09120 or CMAQ_RS09120

13. methionyl aminopeptidase (rxn12640_c0)
   H2O + ala-L-glu-L <-> L-Glutamate + L-Alanine  (cytosol)
   Genes: map [CMAQ_RS00855] or (CMAQ_RS08490 and CMAQ_RS08260) or CMAQ_RS09120 or CMAQ_RS09120

14. 4-Hydroxy-L-glutamate:2-oxoglutarate aminotransferase (rxn02339_c0), EC 2.6.1.23
   2-Oxoglutarate + 4-Hydroxy-L-glutamate <-> L-Glutamate + 4-Hydroxy-2-oxoglutarate  (cytosol)
   Genes: CMAQ_RS05310 and CMAQ_RS09255

15. gamma-glutamyltranspeptidase family protein (rxn02792_c0), EC 2.3.2.2
   L-Glutamate + H+ + L-3-Cyanoalanine -> H2O + CO2 + gamma-Glutamyl-3-aminopropiononitrile  (cytosol)
   Genes: CMAQ_RS06525

16. rxn11174 (rxn11174_c0)
   Pyruvate + L-Glutamate -> 2-Oxoglutarate + D-Alanine  (cytosol)

17. menaquinone biosynthesis protein-related (rxn04675_c0), EC 2.5.1.64, 4.1.1.71, 4.1.3.-
   2-Oxoglutarate + H+ + Isochorismate -> CO2 + Pyruvate + SHCHC  (cytosol)

18. pyruvate ferredoxin oxidoreductase (rxn05938_c0), EC 1.2.7.1
   CO2 + Acetyl-CoA + H+ + Reducedferredoxin <-> CoA + Pyruvate + Oxidizedferredoxin  (cytosol)
   Genes: (CMAQ_RS08800 and CMAQ_RS08795 and CMAQ_RS09595) or (porB [CMAQ_RS09580] and CMAQ_RS08810) or (CMAQ_RS09585 and CMAQ_RS08805) or (CMAQ_RS09590 and CMAQ_RS08800)

19. 2-Acetolactate pyruvate-lyase (carboxylating) (rxn02185_c0), EC 2.2.1.6
   TPP + ALCTT <-> Pyruvate + 2-Hydroxyethyl-ThPP  (cytosol)
   Genes: ilvB [CMAQ_RS05995] and CMAQ_RS05990

20. (S)-2-Aceto-2-hydroxybutanoate pyruvate-lyase (carboxylating) (rxn03194_c0), EC 2.2.1.6
   2-Oxobutyrate + 2-Hydroxyethyl-ThPP <-> TPP + 2-Aceto-2-hydroxybutanoate  (cytosol)
   Genes: ilvB [CMAQ_RS05995] and CMAQ_RS05990

21. sulphite reductase (rxn05902_c0), EC 1.8.7.1
   3 H2O + H2S + 3 Oxidizedferredoxin <-> 6 H+ + Sulfite + 3 Reducedferredoxin  (cytosol)
   Genes: CMAQ_RS01495

22. methionyl aminopeptidase (rxn12644_c0)
   H2O + ala-L-Thr-L <-> L-Alanine + L-Threonine  (cytosol)
   Genes: map [CMAQ_RS00855] or (CMAQ_RS08490 and CMAQ_RS08260) or CMAQ_RS09120 or CMAQ_RS09120

23. aminopeptidase (rxn12639_c0), EC 3.4.13.18
   H2O + Ala-Gln <-> L-Alanine + L-Glutamine  (cytosol)
   Genes: map [CMAQ_RS00855] or (CMAQ_RS08490 and CMAQ_RS08260) or CMAQ_RS09120 or CMAQ_RS09120

24. aminopeptidase (rxn12633_c0), EC 3.4.13.18
   H2O + ala-L-asp-L <-> L-Alanine + L-Aspartate  (cytosol)
   Genes: map [CMAQ_RS00855] or (CMAQ_RS08490 and CMAQ_RS08260) or CMAQ_RS09120 or CMAQ_RS09120

25. aminopeptidase (rxn12642_c0), EC 3.4.13.18
   H2O + Ala-His <-> L-Alanine + L-Histidine  (cytosol)
   Genes: map [CMAQ_RS00855] or (CMAQ_RS08490 and CMAQ_RS08260) or CMAQ_RS09120 or CMAQ_RS09120

26. methionyl aminopeptidase (rxn12636_c0)
   H2O + H+ + met-L-ala-L <-> L-Alanine + L-Methionine  (cytosol)
   Genes: map [CMAQ_RS00855] or (CMAQ_RS08490 and CMAQ_RS08260) or CMAQ_RS09120 or CMAQ_RS09120

27. aminopeptidase (rxn12635_c0), EC 3.4.13.18
   H2O + Gly-Met <-> Glycine + L-Methionine  (cytosol)
   Genes: map [CMAQ_RS00855] or (CMAQ_RS08490 and CMAQ_RS08260) or CMAQ_RS09120 or CMAQ_RS09120

28. Gly-Leu aminopeptidase (rxn12845_c0), EC 3.4.11.2
   H2O + Gly-Leu <-> Glycine + L-Leucine  (cytosol)
   Genes: map [CMAQ_RS00855] or (CMAQ_RS08490 and CMAQ_RS08260) or CMAQ_RS09120 or CMAQ_RS09120

29. methionyl aminopeptidase (rxn12645_c0)
   H2O + gly-asn-L <-> Glycine + L-Asparagine  (cytosol)
   Genes: map [CMAQ_RS00855] or (CMAQ_RS08490 and CMAQ_RS08260) or CMAQ_RS09120 or CMAQ_RS09120

30. isohexadecanoyl-phosphatidate cytidylyltransferase (rxn10225_c0), EC 2.7.7.41
   CTP + 1,2-diisohexadecanoyl-sn-glycerol 3-phosphate <-> PPi + H+ + CDP-1,2-diisohexadecanoylglycerol  (cytosol)
   Genes: CMAQ_RS03730

31. isohexadecanoyl-CDPdiacylglycerol:sn-glycerol-3-phosphate 3-phosphatidyltransferase (rxn10264_c0), EC 2.7.8.5
   Glycerol-3-phosphate + CDP-1,2-diisohexadecanoylglycerol <-> CMP + Diisohexadecanoylphosphatidylglycerophosphate  (cytosol)
   Genes: pgsA [CMAQ_RS09895]

32. 8-methyl-3-oxo-nonanoyl-ACP:NADP+ oxidoreductase (rxn05418_c0), EC 1.1.1.0
   NADPH + H+ + 8-methyl-3-oxo-nonanoyl-ACP <-> NADP + 8-methyl-3-hydroxy-nonanoyl-ACP  (cytosol)
   Genes: CMAQ_RS00280 and CMAQ_RS07250 and CMAQ_RS04280 and CMAQ_RS07125 and CMAQ_RS06320

33. NAD kinase (dTTP) (rxn10060_c0), EC 2.7.1.23
   NAD + TTP <-> NADP + H+ + dTDP  (cytosol)
   Genes: CMAQ_RS06835 and CMAQ_RS02230

34. palmitoyl-lipoteichoic acid synthesis (n=24), linked, N-acetylglucosamine substituted (rxn10307_c0), EC 2.7.8.-
   24 UDP-N-acetylglucosamine + Palmitoyllipoteichoic acid (n=24), linked, unsubstituted <-> 24 UDP + Palmitoyllipoteichoic acid (n=24), linked, N-acetyl-D-glucosamine  (cytosol)
   Genes: CMAQ_RS04990

35. methionyl aminopeptidase (rxn12638_c0)
   H2O + gly-pro-L -> Glycine + L-Proline  (cytosol)
   Genes: map [CMAQ_RS00855] or (CMAQ_RS08490 and CMAQ_RS08260) or CMAQ_RS09120 or CMAQ_RS09120

36. 3-Hydroxyoctodecanoyl-ACP:NADP+ oxidoreductase (rxn05461_c0), EC 1.1.1.0
   NADPH + H+ + 3-Oxooctodecanoyl-ACP <-> NADP + 3-Hydroxyoctodecanoyl-ACP  (cytosol)
   Genes: CMAQ_RS00280 and CMAQ_RS07250 and CMAQ_RS04280 and CMAQ_RS07125 and CMAQ_RS06320

37. isotetradecanoyl-phosphatidate cytidylyltransferase (rxn10222_c0), EC 2.7.7.41
   CTP + 1,2-diisotetradecanoyl-sn-glycerol 3-phosphate <-> PPi + H+ + CDP-1,2-diisotetradecanoylglycerol  (cytosol)
   Genes: CMAQ_RS03730

38. isotetradecanoyl-CDPdiacylglycerol:sn-glycerol-3-phosphate 3-phosphatidyltransferase (rxn10261_c0), EC 2.7.8.5
   Glycerol-3-phosphate + CDP-1,2-diisotetradecanoylglycerol <-> CMP + Diisotetradecanoylphosphatidylglycerophosphate  (cytosol)
   Genes: pgsA [CMAQ_RS09895]

39. anteisopentadecanoyl-lipoteichoic acid synthesis (n=24), linked, N-acetylglucosamine substituted (rxn10314_c0), EC 2.7.8.-
   24 UDP-N-acetylglucosamine + Anteisopentadecanoyllipoteichoic acid (n=24), linked, unsubstituted <-> 24 UDP + Anteisopentadecanoyllipoteichoic acid (n=24), linked, N-acetyl-D-glucosamine  (cytosol)
   Genes: CMAQ_RS04990

40. NCAIR synthetase and NCAIR mutase (rxn05229_c0)
   ATP + H2CO3 + AIR -> ADP + Phosphate + H+ + 5'-Phosphoribosyl-4-carboxy-5-aminoimidazole  (cytosol)
   Genes: CMAQ_RS03405 and purE [CMAQ_RS03400]

41. 4-methyl-3-oxo-pentanoyl-ACP:NADP+ oxidoreductase (rxn05410_c0), EC 1.1.1.0
   NADPH + H+ + 4-methyl-3-oxo-pentanoyl-ACP <-> NADP + 4-methyl-3-hydroxy-pentanoyl-ACP  (cytosol)
   Genes: CMAQ_RS00280 and CMAQ_RS07250 and CMAQ_RS04280 and CMAQ_RS07125 and CMAQ_RS06320

42. 10-methyl-3-oxo-undecanoyl-ACP:NADP+ oxidoreductase (rxn05422_c0), EC 1.1.1.0
   NADPH + H+ + 10-methyl-3-oxo-undecanoyl-ACP <-> NADP + 10-methyl-3-hydroxy-undecanoyl-ACP  (cytosol)
   Genes: CMAQ_RS00280 and CMAQ_RS07250 and CMAQ_RS04280 and CMAQ_RS07125 and CMAQ_RS06320

43. RNA transcription (rxn13784_c0)
   -> RNA transcription  (cytosol)
   Genes: CMAQ_RS01750

44. aminopeptidase (rxn12643_c0), EC 3.4.13.18
   H2O + Ala-Leu -> L-Alanine + L-Leucine  (cytosol)
   Genes: map [CMAQ_RS00855] or (CMAQ_RS08490 and CMAQ_RS08260) or CMAQ_RS09120 or CMAQ_RS09120

45. Protein biosynthesis (rxn13782_c0)
   -> Protein biosynthesis  (cytosol)
   Genes: aspS [CMAQ_RS03805] and CMAQ_RS07890 and leuS [CMAQ_RS10090] and CMAQ_RS02520 and metG [CMAQ_RS00710] and CMAQ_RS04555 and ileS [CMAQ_RS06145] and cysS [CMAQ_RS04210] and CMAQ_RS09985 and serS [CMAQ_RS04510] and asnS [CMAQ_RS09705] and lysS [CMAQ_RS06090] and hisS [CMAQ_RS03350] and pheT [CMAQ_RS03085] and pheS [CMAQ_RS03090] and CMAQ_RS05195 and CMAQ_RS00860 and alaS [CMAQ_RS09770]

46. 14-methyl-3-oxo-pentadecanoyl-ACP:NADP+ oxidoreductase (rxn05430_c0), EC 1.1.1.0
   NADPH + H+ + 14-methyl-3-oxo-pentadecanoyl-ACP <-> NADP + 14-methyl-3-hydroxy-pentadecanoyl-ACP  (cytosol)
   Genes: CMAQ_RS00280 and CMAQ_RS07250 and CMAQ_RS04280 and CMAQ_RS07125 and CMAQ_RS06320

47. anteisopentadecanoyl-phosphatidate cytidylyltransferase (rxn10224_c0), EC 2.7.7.41
   CTP + 1,2-dianteisopentadecanoyl-sn-glycerol 3-phosphate <-> PPi + H+ + CDP-1,2-dianteisopentadecanoylglycerol  (cytosol)
   Genes: CMAQ_RS03730

48. anteisopentadecanoyl-CDPdiacylglycerol:sn-glycerol-3-phosphate 3-phosphatidyltransferase (rxn10263_c0), EC 2.7.8.5
   Glycerol-3-phosphate + CDP-1,2-dianteisopentadecanoylglycerol <-> CMP + Dianteisopentadecanoylphosphatidylglycerophosphate  (cytosol)
   Genes: pgsA [CMAQ_RS09895]

49. 2-Acetolactate methylmutase (rxn02187_c0), EC 5.4.99.3
   ALCTT <-> 2-Oxo-3-hydroxyisovalerate  (cytosol)
   Genes: ilvC [CMAQ_RS05985]

50. isopentadecanoyl-lipoteichoic acid synthesis (n=24), linked, N-acetylglucosamine substituted (rxn10313_c0), EC 2.7.8.-
   24 UDP-N-acetylglucosamine + Isopentadecanoyllipoteichoic acid (n=24), linked, unsubstituted <-> 24 UDP + Isopentadecanoyllipoteichoic acid (n=24), linked, N-acetyl-D-glucosamine  (cytosol)
   Genes: CMAQ_RS04990

51. rxn04132 (rxn04132_c0)
   H2O + 5-Hydroxyisourate -> CO2 + H+ + (R)-Allantoin  (cytosol)

52. ATP:5-dehydro-2-deoxy-D-gluconate 6-phosphotransferase (rxn03932_c0)
   ATP + DKH <-> ADP + H+ + DKHP  (cytosol)
   Genes: CMAQ_RS10475

53. isoheptadecanoyl-lipoteichoic acid synthesis (n=24), linked, N-acetylglucosamine substituted (rxn10310_c0), EC 2.7.8.-
   24 UDP-N-acetylglucosamine + Isoheptadecanoyllipoteichoic acid (n=24), linked, unsubstituted <-> 24 UDP + Isoheptadecanoyllipoteichoic acid (n=24), linked, N-acetyl-D-glucosamine  (cytosol)
   Genes: CMAQ_RS04990

54. beta-glucosidase (methyl-alpha-D-glucoside) (rxn09978_c0), EC 3.2.1.21
   H2O + alpha-Methyl-D-glucoside <-> D-Glucose + Methanol  (cytosol)
   Genes: CMAQ_RS06730 and CMAQ_RS07910 and bgaS [CMAQ_RS02090] and bgaS [CMAQ_RS03320]

55. D-glucose aldose-ketose-isomerase (rxn00223_c0), EC 5.3.1.5
   D-Glucose <-> D-Fructose  (cytosol)
   Genes: CMAQ_RS03595

56. ATP:D-fructose 6-phosphotransferase (rxn00547_c0), EC 2.7.1.1, 2.7.1.4
   ATP + D-Fructose <-> ADP + H+ + D-fructose-6-phosphate  (cytosol)
   Genes: CMAQ_RS07020

57. D-glucose-6-phosphate aldose-ketose-isomerase (rxn00558_c0), EC 5.3.1.9
   D-glucose-6-phosphate <-> D-fructose-6-phosphate  (cytosol)
   Genes: CMAQ_RS10130

58. beta-glucosidase (rxn09979_c0), EC 3.2.1.21
   H2O + beta-Methylglucoside <-> D-Glucose + Methanol  (cytosol)
   Genes: CMAQ_RS06730 and CMAQ_RS07910 and bgaS [CMAQ_RS02090] and bgaS [CMAQ_RS03320]

59. Nitrous-oxide:(acceptor) oxidoreductase (NO-forming) (rxn11932_c0), EC 1.7.99.7
   Quinol + 2 NO <-> H2O + Chinone + Nitrous oxide  (cytosol)
   Genes: CMAQ_RS01475

60. stearoyl-lipoteichoic acid synthesis (n=24), linked, N-acetylglucosamine substituted (rxn10309_c0), EC 2.7.8.-
   24 UDP-N-acetylglucosamine + Stearoyllipoteichoic acid (n=24), linked, unsubstituted <-> 24 UDP + Stearoyllipoteichoic acid (n=24), linked, N-acetyl-D-glucosamine  (cytosol)
   Genes: CMAQ_RS04990

61. isopentadecanoyl-phosphatidate cytidylyltransferase (rxn10223_c0), EC 2.7.7.41
   CTP + 1,2-diisopentadecanoyl-sn-glycerol 3-phosphate <-> PPi + H+ + CDP-1,2-diisopentadecanoylglycerol  (cytosol)
   Genes: CMAQ_RS03730

62. isopentadecanoyl-CDPdiacylglycerol:sn-glycerol-3-phosphate 3-phosphatidyltransferase (rxn10262_c0), EC 2.7.8.5
   Glycerol-3-phosphate + CDP-1,2-diisopentadecanoylglycerol <-> CMP + Diisopentadecanoylphosphatidylglycerophosphate  (cytosol)
   Genes: pgsA [CMAQ_RS09895]

63. Dihydrolipoamide:NAD+ oxidoreductase (rxn01241_c0), EC 1.8.1.4
   NAD + Dihydrolipoamide <-> NADH + H+ + Lipoamide  (cytosol)
   Genes: CMAQ_RS01275

64. isohexadecanoyl-lipoteichoic acid synthesis (n=24), linked, N-acetylglucosamine substituted (rxn10315_c0), EC 2.7.8.-
   24 UDP-N-acetylglucosamine + Isohexadecanoyllipoteichoic acid (n=24), linked, unsubstituted <-> 24 UDP + Isohexadecanoyllipoteichoic acid (n=24), linked, N-acetyl-D-glucosamine  (cytosol)
   Genes: CMAQ_RS04990

65. 6-methyl-3-oxo-heptanoyl-ACP:NADP+ oxidoreductase (rxn05414_c0), EC 1.1.1.0
   NADPH + H+ + 6-methyl-3-oxo-heptanoyl-ACP <-> NADP + 6-methyl-3-hydroxy-heptanoyl-ACP  (cytosol)
   Genes: CMAQ_RS00280 and CMAQ_RS07250 and CMAQ_RS04280 and CMAQ_RS07125 and CMAQ_RS06320

66. 1,4-alpha-glucan-branching enzyme (rxn05740_c0)
   Phosphate + Glycogen <-> Glucose-1-phosphate + glycogen(n-1)  (cytosol)
   Genes: CMAQ_RS06840

67. rxn04133 (rxn04133_c0)
   H2O + 5-Hydroxyisourate -> CO2 + H+ + Allantoin  (cytosol)

68. Acetamide amidohydrolase (rxn00231_c0), EC 3.5.1.4
   H2O + Acetamide -> NH3 + Acetate  (cytosol)
   Genes: CMAQ_RS02560 and CMAQ_RS05650

69. hydrogen peroxide reductase (thioredoxin) (rxn09296_c0), EC 1.11.1.-
   H2O2 + trdrd -> 2 H2O + trdox  (cytosol)
   Genes: trxA [CMAQ_RS00225]

70. myristoyl-lipoteichoic acid synthesis (n=24), linked, N-acetylglucosamine substituted (rxn10308_c0), EC 2.7.8.-
   24 UDP-N-acetylglucosamine + Myristoyllipoteichoic acid (n=24), linked, unsubstituted <-> 24 UDP + Myristoyllipoteichoic acid (n=24), linked, N-acetyl-D-glucosamine  (cytosol)
   Genes: CMAQ_RS04990

71. protein-dithiol:NADP+ oxidoreductase (rxn06526_c0), EC 1.8.1.8
   NADP + Protein dithiol <-> NADPH + H+ + Protein disulfide  (cytosol)
   Genes: CMAQ_RS09945

72. 12-methyl-3-oxo-tridecanoyl-ACP:NADP+ oxidoreductase (rxn05426_c0), EC 1.1.1.0
   NADPH + H+ + 12-methyl-3-oxo-tridecanoyl-ACP <-> NADP + 12-methyl-3-hydroxy-tridecanoyl-ACP  (cytosol)
   Genes: CMAQ_RS00280 and CMAQ_RS07250 and CMAQ_RS04280 and CMAQ_RS07125 and CMAQ_RS06320

73. isotetradecanoyl-lipoteichoic acid synthesis (n=24), linked, N-acetylglucosamine substituted (rxn10312_c0), EC 2.7.8.-
   24 UDP-N-acetylglucosamine + Isotetradecanoyllipoteichoic acid (n=24), linked, unsubstituted <-> 24 UDP + Isotetradecanoyllipoteichoic acid (n=24), linked, N-acetyl-D-glucosamine  (cytosol)
   Genes: CMAQ_RS04990

74. S-Adenosyl-L-methionine hydrolase (rxn00125_c0), EC 3.3.1.2
   H+ + 5-Methylthioadenosine + L-Homoserine -> H2O + S-Adenosyl-L-methionine  (cytosol)

75. Methyltransferase (rxn11944_c0), EC 2.1.1.-
   S-Adenosyl-L-methionine + Tetrahydropteroyltri-L-glutamate -> S-Adenosyl-homocysteine + H+ + 5-Methyltetrahydropteroyltri-L-glutamate  (cytosol)
   Genes: CMAQ_RS05010 and CMAQ_RS02975

76. stearoyl-1-acylglycerol-3-phosphate O-acyltransferase (rxn10213_c0), EC 2.3.1.51
   H+ + strcoa + 1-octadecanoyl-sn-glycerol 3-phosphate -> CoA + 1,2-dioctadecanoyl-sn-glycerol 3-phosphate  (cytosol)

77. Ethanolamine:oxygen oxidoreductase (deaminating) (rxn01072_c0), EC 1.4.3.8
   NH3 + H2O2 + Glycolaldehyde -> H2O + O2 + Aminoethanol  (cytosol)

78. 2-octaprenyl-6-methoxyphenol hydroxylase (rxn12224_c0)
   O2 + 2-Octaprenyl-6-methoxyphenol -> H2O + 2-Octaprenyl-6-methoxy-1,4-benzoquinone  (cytosol)

79. stearoyl-cardiolipin synthase (rxn10336_c0)
   2 Phosphatidylglycerol dioctadecanoyl -> Glycerol + Stearoylcardiolipin (B. subtilis)  (cytosol)

80. 5-methyltetrahydropteroyltri-l-glutamate synthesis (rxn12215_c0)
   NADH + L-Serine + H+ + Tetrahydropteroyltri-L-glutamate -> H2O + NAD + Glycine + 5-Methyltetrahydropteroyltri-L-glutamate  (cytosol)

81. 2-Deoxyuridine,2-oxoglutarate:oxygen oxidoreductase (2'-hydroxylating) (rxn01369_c0), EC 1.14.11.3
   CO2 + Succinate + Uridine -> O2 + 2-Oxoglutarate + Deoxyuridine  (cytosol)

82. 4-hydroxy-benzyl-alcohol dehydrogenase (rxn12239_c0)
   NAD + 4-Hydroxy-benzylalcohol -> NADH + H+ + p-Hydroxybenzaldehyde  (cytosol)

83. 2-octaprenylphenol hydroxylase (rxn12225_c0)
   O2 + 2 2-Octaprenylphenol -> 2 2-Octaprenyl-6-hydroxyphenol  (cytosol)

84. rxn12008 (rxn12008_c0), EC 2.5.1.-
   Isopentenyldiphosphate + all-trans-Heptaprenyl diphosphate -> PPi + H+ + Farnesylfarnesylgeraniol  (cytosol)

85. (S)-2-methylbutanoyl-CoA:oxygen 2,3-oxidoreductase (rxn02268_c0), EC 1.3.99.2
   2 H2O + 2 Tiglyl-CoA -> O2 + 2 2-Methylbutyryl-CoA  (cytosol)

86. 2-methylbutanoyl-CoA:[acyl-carrier-protein] transferase (rxn05358_c0), EC 2.3.1.0
   2-Methylbutyryl-CoA + ACP -> CoA + H+ + 2-methylbutyryl-ACP  (cytosol)

87. 4-methyl-3-oxo-hexanoyl-ACP:malonyl-[acyl-carrier-protein] C-acyltransferase (decarboxylating) (rxn05359_c0), EC 2.3.1.0
   Malonyl-acyl-carrierprotein- + 2-methylbutyryl-ACP -> CO2 + ACP + 4-methyl-3-oxo-hexanoyl-ACP  (cytosol)

88. [Acyl-carrier-protein] acetyltransferase (rxn05457_c0)
   Myristoyl-CoA + ACP -> CoA + Myristoyl-ACP  (cytosol)

89. 3-methylbutanoyl-CoA:[acyl-carrier-protein] transferase (rxn05383_c0), EC 2.3.1.0
   Isovaleryl-CoA + ACP -> CoA + H+ + isovaleryl-ACP  (cytosol)

90. 3-methylbutanoyl-ACP:malonyl-[acyl-carrier-protein] C-acyltransferase (decarboxylating) (rxn05384_c0), EC 2.3.1.0
   Malonyl-acyl-carrierprotein- + isovaleryl-ACP -> CO2 + ACP + 5-methyl-3-oxo-hexanoyl-ACP  (cytosol)

91. 5-methyl-3-oxo-hexanoyl-ACP:NADP+ oxidoreductase (rxn05385_c0), EC 1.1.1.0
   NADPH + H+ + 5-methyl-3-oxo-hexanoyl-ACP <-> NADP + 5-methyl-3-hydroxy-hexanoyl-ACP  (cytosol)
   Genes: CMAQ_RS00280 and CMAQ_RS07250 and CMAQ_RS04280 and CMAQ_RS07125 and CMAQ_RS06320

92. 5-methyl-3-hydroxy-hexanoyl-ACP hydro-lyase (rxn05386_c0), EC 4.2.1.0
   5-methyl-3-hydroxy-hexanoyl-ACP -> H2O + 5-methyl-trans-hex-2-enoyl-ACP  (cytosol)

93. 5-methyl-trans-hex-2-enoyl-ACP:NAD+ oxidoreductase (A-specific) (rxn05439_c0), EC 1.3.1.0
   NADH + H+ + 5-methyl-trans-hex-2-enoyl-ACP -> NAD + 5-methyl-hexanoyl-ACP  (cytosol)

94. 5-methyl-hexanoyl-ACP:malonyl-[acyl-carrier-protein] C-acyltransferase (decarboxylating) (rxn05388_c0), EC 2.3.1.0
   Malonyl-acyl-carrierprotein- + 5-methyl-hexanoyl-ACP -> CO2 + ACP + 7-methyl-3-oxo-octanoyl-ACP  (cytosol)

95. 7-methyl-3-oxo-octanoyl-ACP:NADP+ oxidoreductase (rxn05389_c0), EC 1.1.1.0
   NADPH + H+ + 7-methyl-3-oxo-octanoyl-ACP <-> NADP + 7-methyl-3-hydroxy-octanoyl-ACP  (cytosol)
   Genes: CMAQ_RS00280 and CMAQ_RS07250 and CMAQ_RS04280 and CMAQ_RS07125 and CMAQ_RS06320

96. 7-methyl-3-hydroxy-octanoyl-ACP hydro-lyase (rxn05390_c0), EC 4.2.1.0
   7-methyl-3-hydroxy-octanoyl-ACP -> H2O + 7-methyl-trans-oct-2-enoyl-ACP  (cytosol)

97. 7-methyl-trans-oct-2-enoyl-ACP:NAD+ oxidoreductase (A-specific) (rxn05440_c0), EC 1.3.1.0
   NADH + H+ + 7-methyl-trans-oct-2-enoyl-ACP -> NAD + 7-methyl-octanoyl-ACP  (cytosol)

98. 7-methyl-octanoyl-ACP:malonyl-[acyl-carrier-protein] C-acyltransferase (decarboxylating) (rxn05392_c0), EC 2.3.1.0
   Malonyl-acyl-carrierprotein- + 7-methyl-octanoyl-ACP -> CO2 + ACP + 9-methyl-3-oxo-decanoyl-ACP  (cytosol)

99. 9-methyl-3-oxo-decanoyl-ACP:NADP+ oxidoreductase (rxn05393_c0), EC 1.1.1.0
   NADPH + H+ + 9-methyl-3-oxo-decanoyl-ACP <-> NADP + 9-methyl-3-hydroxy-decanoyl-ACP  (cytosol)
   Genes: CMAQ_RS00280 and CMAQ_RS07250 and CMAQ_RS04280 and CMAQ_RS07125 and CMAQ_RS06320

100. 9-methyl-3-hydroxy-decanoyl-ACP hydro-lyase (rxn05394_c0), EC 4.2.1.0
   9-methyl-3-hydroxy-decanoyl-ACP -> H2O + 9-methyl-trans-dec-2-enoyl-ACP  (cytosol)

101. 9-methyl-trans-dec-2-enoyl-ACP:NAD+ oxidoreductase (A-specific) (rxn05441_c0), EC 1.3.1.0
   NADH + H+ + 9-methyl-trans-dec-2-enoyl-ACP -> NAD + 9-methyl-decanoyl-ACP  (cytosol)

102. 9-methyl-decanoyl-ACP:malonyl-[acyl-carrier-protein] C-acyltransferase (decarboxylating) (rxn05396_c0), EC 2.3.1.0
   Malonyl-acyl-carrierprotein- + 9-methyl-decanoyl-ACP -> CO2 + ACP + 11-methyl-3-oxo-dodecanoyl-ACP  (cytosol)

103. 11-methyl-3-oxo-dodecanoyl-ACP:NADP+ oxidoreductase (rxn05397_c0), EC 1.1.1.0
   NADPH + H+ + 11-methyl-3-oxo-dodecanoyl-ACP <-> NADP + 11-methyl-3-hydroxy-dodecanoyl-ACP  (cytosol)
   Genes: CMAQ_RS00280 and CMAQ_RS07250 and CMAQ_RS04280 and CMAQ_RS07125 and CMAQ_RS06320

104. 11-methyl-3-hydroxy-dodecanoyl-ACP hydro-lyase (rxn05398_c0), EC 4.2.1.0
   11-methyl-3-hydroxy-dodecanoyl-ACP -> H2O + 11-methyl-trans-dodec-2-enoyl-ACP  (cytosol)

105. 11-methyl-trans-dodec-2-enoyl-ACP:NAD+ oxidoreductase (A-specific) (rxn05442_c0), EC 1.3.1.0
   NADH + H+ + 11-methyl-trans-dodec-2-enoyl-ACP -> NAD + 11-methyl-dodecanoyl-ACP  (cytosol)

106. 11-methyl-dodecanoyl-ACP:malonyl-[acyl-carrier-protein] C-acyltransferase (decarboxylating) (rxn05400_c0), EC 2.3.1.0
   Malonyl-acyl-carrierprotein- + 11-methyl-dodecanoyl-ACP -> CO2 + ACP + 13-methyl-3-oxo-tetra-decanoyl-ACP  (cytosol)

107. 13-methyl-3-oxo-tetra-decanoyl-ACP:NADP+ oxidoreductase (rxn05401_c0), EC 1.1.1.0
   NADPH + H+ + 13-methyl-3-oxo-tetra-decanoyl-ACP <-> NADP + 13-methyl-3-hydroxy-tetra-decanoyl-ACP  (cytosol)
   Genes: CMAQ_RS00280 and CMAQ_RS07250 and CMAQ_RS04280 and CMAQ_RS07125 and CMAQ_RS06320

108. 13-methyl-3-hydroxy-tetra-decanoyl-ACP hydro-lyase (rxn05402_c0), EC 4.2.1.0
   13-methyl-3-hydroxy-tetra-decanoyl-ACP -> H2O + 13-methyl-trans-tetra-dec-2-enoyl-ACP  (cytosol)

109. 13-methyl-trans-tetra-dec-2-enoyl-ACP:NAD+ oxidoreductase (A-specific) (rxn05443_c0), EC 1.3.1.0
   NADH + H+ + 13-methyl-trans-tetra-dec-2-enoyl-ACP -> NAD + 13-methyl-tetra-decanoyl-ACP  (cytosol)

110. 13-methyl-tetra-decanoyl-ACP:malonyl-[acyl-carrier-protein] C-acyltransferase (decarboxylating) (rxn05404_c0), EC 2.3.1.0
   Malonyl-acyl-carrierprotein- + 13-methyl-tetra-decanoyl-ACP -> CO2 + ACP + 15-methyl-3-oxo-hexa-decanoyl-ACP  (cytosol)

111. 15-methyl-3-oxo-hexa-decanoyl-ACP:NADP+ oxidoreductase (rxn05405_c0), EC 1.1.1.0
   NADPH + H+ + 15-methyl-3-oxo-hexa-decanoyl-ACP <-> NADP + 15-methyl-3-hydroxy-hexa-decanoyl-ACP  (cytosol)
   Genes: CMAQ_RS00280 and CMAQ_RS07250 and CMAQ_RS04280 and CMAQ_RS07125 and CMAQ_RS06320

112. 15-methyl-3-hydroxy-hexa-decanoyl-ACP hydro-lyase (rxn05406_c0), EC 4.2.1.0
   15-methyl-3-hydroxy-hexa-decanoyl-ACP -> H2O + 15-methyl-trans-hexa-dec-2-enoyl-ACP  (cytosol)

113. 15-methyl-trans-hexa-dec-2-enoyl-ACP:NAD+ oxidoreductase (A-specific) (rxn05444_c0), EC 1.3.1.0
   NADH + H+ + 15-methyl-trans-hexa-dec-2-enoyl-ACP -> NAD + 15-methyl-hexa-decanoyl-ACP  (cytosol)

114. 15-methyl-hexa-decanoyl-ACP:[acyl-carrier-protein] transferase (rxn05454_c0), EC 2.3.1.0
   CoA + 2 H+ + 15-methyl-hexa-decanoyl-ACP -> fa11coa + ACP  (cytosol)

115. isoheptadecanoyl-1-acylglycerol-3-phosphate O-acyltransferase (rxn10214_c0), EC 2.3.1.51
   fa11coa + 1-isoheptadecanoyl-sn-glycerol 3-phosphate -> CoA + H+ + 1,2-diisoheptadecanoyl-sn-glycerol 3-phosphate  (cytosol)

116. isoheptadecanoyl-phosphatidate cytidylyltransferase (rxn10220_c0), EC 2.7.7.41
   CTP + 1,2-diisoheptadecanoyl-sn-glycerol 3-phosphate <-> PPi + H+ + CDP-1,2-diisoheptadecanoylglycerol  (cytosol)
   Genes: CMAQ_RS03730

117. isoheptadecanoyl-CDPdiacylglycerol:sn-glycerol-3-phosphate 3-phosphatidyltransferase (rxn10259_c0), EC 2.7.8.5
   Glycerol-3-phosphate + CDP-1,2-diisoheptadecanoylglycerol <-> CMP + Diisoheptadecanoylphosphatidylglycerophosphate  (cytosol)
   Genes: pgsA [CMAQ_RS09895]

118. isoheptadecanoyl-Phosphatidylglycerophosphate phosphohydrolase (rxn10265_c0), EC 3.1.3.27
   H2O + Diisoheptadecanoylphosphatidylglycerophosphate -> Phosphate + H+ + Diisoheptadecanoylphosphatidylglycerol  (cytosol)

119. isoheptadecanoyl-cardiolipin synthase (rxn10337_c0)
   2 Diisoheptadecanoylphosphatidylglycerol -> Glycerol + Isoheptadecanoylcardiolipin (B. subtilis)  (cytosol)

120. isoheptadecanoyl-CDPdiacylglycerol-serine O-phosphatidyltransferase (rxn10226_c0), EC 2.7.8.8
   L-Serine + CDP-1,2-diisoheptadecanoylglycerol -> CMP + 2 H+ + Diisoheptadecanoylphosphatidylserine  (cytosol)

121. isoheptadecanoyl-phosphatidylserine decarboxylase (rxn10232_c0), EC 4.1.1.65
   2 H+ + Diisoheptadecanoylphosphatidylserine -> CO2 + Diisoheptadecanoylphosphatidylethanolamine  (cytosol)

122. isoheptadecanoyl-glycerol-3-phosphate O-acyltransferase (rxn10205_c0), EC 2.3.1.15
   Glycerol-3-phosphate + fa11coa -> CoA + 1-isoheptadecanoyl-sn-glycerol 3-phosphate  (cytosol)

123. 4-methyl-3-oxo-hexanoyl-ACP:NADP+ oxidoreductase (rxn05360_c0), EC 1.1.1.0
   NADPH + H+ + 4-methyl-3-oxo-hexanoyl-ACP <-> NADP + 4-methyl-3-hydroxy-hexanoyl-ACP  (cytosol)
   Genes: CMAQ_RS00280 and CMAQ_RS07250 and CMAQ_RS04280 and CMAQ_RS07125 and CMAQ_RS06320

124. 4-methyl-3-hydroxy-hexanoyl-ACP hydro-lyase (rxn05361_c0), EC 4.2.1.0
   4-methyl-3-hydroxy-hexanoyl-ACP -> H2O + 4-methyl-trans-hex-2-enoyl-ACP  (cytosol)

125. 4-methyl-trans-hex-2-enoyl-ACP:NAD+ oxidoreductase (A-specific) (rxn05433_c0), EC 1.3.1.0
   NADH + H+ + 4-methyl-trans-hex-2-enoyl-ACP -> NAD + 4-methyl-hexanoyl-ACP  (cytosol)

126. 4-methyl-hexanoyl-ACP:malonyl-[acyl-carrier-protein] C-acyltransferase (decarboxylating) (rxn05363_c0), EC 2.3.1.0
   Malonyl-acyl-carrierprotein- + 4-methyl-hexanoyl-ACP -> CO2 + ACP + 6-methyl-3-oxo-octanoyl-ACP  (cytosol)

127. 6-methyl-3-oxo-octanoyl-ACP:NADP+ oxidoreductase (rxn05364_c0), EC 1.1.1.0
   NADPH + H+ + 6-methyl-3-oxo-octanoyl-ACP <-> NADP + 6-methyl-3-hydroxy-octanoyl-ACP  (cytosol)
   Genes: CMAQ_RS00280 and CMAQ_RS07250 and CMAQ_RS04280 and CMAQ_RS07125 and CMAQ_RS06320

128. 6-methyl-3-hydroxy-octanoyl-ACP hydro-lyase (rxn05365_c0), EC 4.2.1.0
   6-methyl-3-hydroxy-octanoyl-ACP -> H2O + 6-methyl-trans-oct-2-enoyl-ACP  (cytosol)

129. 6-methyl-trans-oct-2-enoyl-ACP:NAD+ oxidoreductase (A-specific) (rxn05434_c0), EC 1.3.1.0
   NADH + H+ + 6-methyl-trans-oct-2-enoyl-ACP -> NAD + 6-methyl-octanoyl-ACP  (cytosol)

130. 6-methyl-octanoyl-ACP:malonyl-[acyl-carrier-protein] C-acyltransferase (decarboxylating) (rxn05367_c0), EC 2.3.1.0
   Malonyl-acyl-carrierprotein- + 6-methyl-octanoyl-ACP -> CO2 + ACP + 8-methyl-3-oxo-decanoyl-ACP  (cytosol)

131. 8-methyl-3-oxo-decanoyl-ACP:NADP+ oxidoreductase (rxn05368_c0), EC 1.1.1.0
   NADPH + H+ + 8-methyl-3-oxo-decanoyl-ACP <-> NADP + 8-methyl-3-hydroxy-decanoyl-ACP  (cytosol)
   Genes: CMAQ_RS00280 and CMAQ_RS07250 and CMAQ_RS04280 and CMAQ_RS07125 and CMAQ_RS06320

132. 8-methyl-3-hydroxy-decanoyl-ACP hydro-lyase (rxn05369_c0), EC 4.2.1.0
   8-methyl-3-hydroxy-decanoyl-ACP -> H2O + 8-methyl-trans-dec-2-enoyl-ACP  (cytosol)

133. 8-methyl-trans-dec-2-enoyl-ACP:NAD+ oxidoreductase (A-specific) (rxn05435_c0), EC 1.3.1.0
   NADH + H+ + 8-methyl-trans-dec-2-enoyl-ACP -> NAD + 8-methyl-decanoyl-ACP  (cytosol)

134. 8-methyl-decanoyl-ACP:malonyl-[acyl-carrier-protein] C-acyltransferase (decarboxylating) (rxn05371_c0), EC 2.3.1.0
   Malonyl-acyl-carrierprotein- + 8-methyl-decanoyl-ACP -> CO2 + ACP + 10-methyl-3-oxo-dodecanoyl-ACP  (cytosol)

135. 10-methyl-3-oxo-dodecanoyl-ACP:NADP+ oxidoreductase (rxn05372_c0), EC 1.1.1.0
   NADPH + H+ + 10-methyl-3-oxo-dodecanoyl-ACP <-> NADP + 10-methyl-3-hydroxy-dodecanoyl-ACP  (cytosol)
   Genes: CMAQ_RS00280 and CMAQ_RS07250 and CMAQ_RS04280 and CMAQ_RS07125 and CMAQ_RS06320

136. 10-methyl-3-hydroxy-dodecanoyl-ACP hydro-lyase (rxn05373_c0), EC 4.2.1.0
   10-methyl-3-hydroxy-dodecanoyl-ACP -> H2O + 10-methyl-trans-dodec-2-enoyl-ACP  (cytosol)

137. 10-methyl-trans-dodec-2-enoyl-ACP:NAD+ oxidoreductase (A-specific) (rxn05436_c0), EC 1.3.1.0
   NADH + H+ + 10-methyl-trans-dodec-2-enoyl-ACP -> NAD + 10-methyl-dodecanoyl-ACP  (cytosol)

138. 10-methyl-dodecanoyl-ACP:malonyl-[acyl-carrier-protein] C-acyltransferase (decarboxylating) (rxn05375_c0), EC 2.3.1.0
   Malonyl-acyl-carrierprotein- + 10-methyl-dodecanoyl-ACP -> CO2 + ACP + 12-methyl-3-oxo-tetra-decanoyl-ACP  (cytosol)

139. 12-methyl-3-oxo-tetra-decanoyl-ACP:NADP+ oxidoreductase (rxn05376_c0), EC 1.1.1.0
   NADPH + H+ + 12-methyl-3-oxo-tetra-decanoyl-ACP <-> NADP + 12-methyl-3-hydroxy-tetra-decanoyl-ACP  (cytosol)
   Genes: CMAQ_RS00280 and CMAQ_RS07250 and CMAQ_RS04280 and CMAQ_RS07125 and CMAQ_RS06320

140. 12-methyl-3-hydroxy-tetra-decanoyl-ACP hydro-lyase (rxn05377_c0), EC 4.2.1.0
   12-methyl-3-hydroxy-tetra-decanoyl-ACP -> H2O + 12-methyl-trans-tetra-dec-2-enoyl-ACP  (cytosol)

141. 12-methyl-trans-tetra-dec-2-enoyl-ACP:NAD+ oxidoreductase (A-specific) (rxn05437_c0), EC 1.3.1.0
   NADH + H+ + 12-methyl-trans-tetra-dec-2-enoyl-ACP -> NAD + 12-methyl-tetra-decanoyl-ACP  (cytosol)

142. 12-methyl-tetra-decanoyl-ACP:malonyl-[acyl-carrier-protein] C-acyltransferase (decarboxylating) (rxn05379_c0), EC 2.3.1.0
   Malonyl-acyl-carrierprotein- + 12-methyl-tetra-decanoyl-ACP -> CO2 + ACP + 14-methyl-3-oxo-hexa-decanoyl-ACP  (cytosol)

143. 14-methyl-3-oxo-hexa-decanoyl-ACP:NADP+ oxidoreductase (rxn05380_c0), EC 1.1.1.0
   NADPH + H+ + 14-methyl-3-oxo-hexa-decanoyl-ACP <-> NADP + 14-methyl-3-hydroxy-hexa-decanoyl-ACP  (cytosol)
   Genes: CMAQ_RS00280 and CMAQ_RS07250 and CMAQ_RS04280 and CMAQ_RS07125 and CMAQ_RS06320

144. 14-methyl-3-hydroxy-hexa-decanoyl-ACP hydro-lyase (rxn05381_c0), EC 4.2.1.0
   14-methyl-3-hydroxy-hexa-decanoyl-ACP -> H2O + 14-methyl-trans-hexa-dec-2-enoyl-ACP  (cytosol)

145. 14-methyl-trans-hexa-dec-2-enoyl-ACP:NAD+ oxidoreductase (A-specific) (rxn05438_c0), EC 1.3.1.0
   NADH + H+ + 14-methyl-trans-hexa-dec-2-enoyl-ACP -> NAD + 14-methyl-hexa-decanoyl-ACP  (cytosol)

146. 14-methyl-hexa-decanoyl-ACP:[acyl-carrier-protein] transferase (rxn05452_c0), EC 2.3.1.0
   CoA + 2 H+ + 14-methyl-hexa-decanoyl-ACP -> fa12coa + ACP  (cytosol)

147. anteisoheptadecanoyl-1-acylglycerol-3-phosphate O-acyltransferase (rxn10215_c0), EC 2.3.1.51
   fa12coa + 1-anteisoheptadecanoyl-sn-glycerol 3-phosphate -> CoA + H+ + 1,2-dianteisoheptadecanoyl-sn-glycerol 3-phosphate  (cytosol)

148. anteisoheptadecanoyl-phosphatidate cytidylyltransferase (rxn10221_c0), EC 2.7.7.41
   CTP + 1,2-dianteisoheptadecanoyl-sn-glycerol 3-phosphate <-> PPi + H+ + CDP-1,2-dianteisoheptadecanoylglycerol  (cytosol)
   Genes: CMAQ_RS03730

149. anteisoheptadecanoyl-CDPdiacylglycerol:sn-glycerol-3-phosphate 3-phosphatidyltransferase (rxn10260_c0), EC 2.7.8.5
   Glycerol-3-phosphate + CDP-1,2-dianteisoheptadecanoylglycerol <-> CMP + Dianteisoheptadecanoylphosphatidylglycerophosphate  (cytosol)
   Genes: pgsA [CMAQ_RS09895]

150. anteisoheptadecanoyl-Phosphatidylglycerophosphate phosphohydrolase (rxn10266_c0), EC 3.1.3.27
   H2O + Dianteisoheptadecanoylphosphatidylglycerophosphate -> Phosphate + H+ + Dianteisoheptadecanoylphosphatidylglycerol  (cytosol)

151. anteisoheptadecanoyl-cardiolipin synthase (rxn10338_c0)
   2 Dianteisoheptadecanoylphosphatidylglycerol -> Glycerol + Anteisoheptadecanoylcardiolipin (B. subtilis)  (cytosol)

152. anteisoheptadecanoyl-CDPdiacylglycerol-serine O-phosphatidyltransferase (rxn10227_c0), EC 2.7.8.8
   L-Serine + CDP-1,2-dianteisoheptadecanoylglycerol -> CMP + 2 H+ + Dianteisoheptadecanoylphosphatidylserine  (cytosol)

153. anteisoheptadecanoyl-phosphatidylserine decarboxylase (rxn10233_c0), EC 4.1.1.65
   2 H+ + Dianteisoheptadecanoylphosphatidylserine -> CO2 + Dianteisoheptadecanoylphosphatidylethanolamine  (cytosol)

154. anteisoheptadecanoyl-glycerol-3-phosphate O-acyltransferase (rxn10206_c0), EC 2.3.1.15
   Glycerol-3-phosphate + fa12coa -> CoA + 1-anteisoheptadecanoyl-sn-glycerol 3-phosphate  (cytosol)

155. (3R)-3-Hydroxypalmitoyl-[acyl-carrier-protein] hydro-lyase (rxn13846_c0)
   H2O + Tetradecenoyl-ACP -> HMA  (cytosol)